Organism: Schrenkiella parvula
Source: MapMan bin assignment (PLAZA 5.0)

Genes assigned to this bin (1):
- Sp1g14810

MapMan bin: External stimuli response > temperature > cold response > cold-responsive protein kinase (CRPK)
Identifier: 26.4.3.3
Parent bin: External stimuli response > temperature > cold response
